One subsystem of Path2Models BMID000000141145, a genome-scale metabolic model of Tetrahymena thermophila (strain SB210): 10 reactions and 13 genes.
The model assigns no subsystems; reactions are grouped by the KEGG pathway of their KEGG reaction, so a group may be only a fragment of its pathway. Arrows are two-way because the pipeline did not curate directions.

1. Nicotinate D-ribonucleotide phosphohydrolase, EC 3.1.3.5
   nicotinate beta-D-ribonucleotide + H2O <=> beta-D-ribosylnicotinate + phosphate  (intracellular)
   Genes: TTHERM_00105640
   KEGG R03346

2. Nicotinate D-ribonucleoside:orthophosphate ribosyltransferase, EC 2.4.2.1
   H(+) + nicotinate + alpha-D-ribose 1-phosphate(2-) <=> beta-D-ribosylnicotinate + phosphate  (intracellular)
   Genes: TTHERM_00794530 or TTHERM_01197070
   KEGG R02295

3. Nicotinamide ribonucleotide phosphohydrolase, EC 3.1.3.5
   H2O + beta-nicotinamide D-ribonucleotide <=> beta-nicotinamide D-riboside + phosphate  (intracellular)
   Genes: TTHERM_00105640
   KEGG R02323

4. N-ribosylnicotinamide ribohydrolase, EC 3.2.2.1, 3.2.2.3
   H(+) + nicotinamide + beta-D-ribose <=> beta-nicotinamide D-riboside + H2O  (intracellular)
   Genes: TTHERM_00666430 or TTHERM_00766410
   KEGG R01273

5. N-Ribosylnicotinamide:orthophosphate ribosyltransferase, EC 2.4.2.1
   H(+) + nicotinamide + alpha-D-ribose 1-phosphate(2-) <=> beta-nicotinamide D-riboside + phosphate  (intracellular)
   Genes: TTHERM_00794530 or TTHERM_01197070
   KEGG R02294

6. Deamido-NAD+:L-glutamine amido-ligase (AMP-forming), EC 6.3.1.5, 6.3.5.1
   H2O + ATP + deamido-NAD(2-) + L-glutamine zwitterion <=> H(+) + diphosphate(3-) + AMP + NAD(+) + L-glutamate  (intracellular)
   Genes: TTHERM_00474780
   KEGG R00257

7. ATP:NAD+ 2'-phosphotransferase, EC 2.7.1.23
   H(+) + NADP(+) + ADP <=> ATP + NAD(+)  (intracellular)
   Genes: TTHERM_00013470 or TTHERM_00048990 or TTHERM_00314860
   KEGG R00104

8. NADPH:NAD+ oxidoreductase, EC 1.6.1.1, 1.6.1.2
   NADPH + NAD(+) <=> NADH(2-) + NADP(+)  (intracellular)
   Genes: TTHERM_00314860 or TTHERM_00013470 or TTHERM_00048990
   KEGG R00112

9. NAD nucleosidase, mitochondrial, EC 3.2.2.5, 3.2.2.6, 3.5.1.-
   H2O + NAD(+) <=> H(+) + nicotinamide + ADP-D-ribose  (intracellular)
   Genes: TTHERM_00313730 or TTHERM_00526990 or TTHERM_01018420 or TTHERM_01018450
   KEGG R00102

10. deamido-NAD+:ammonia ligase (AMP-forming), EC 6.3.1.5, 6.3.5.1
   H(+) + diphosphate(3-) + AMP + NAD(+) <=> NH4(+) + ATP + deamido-NAD(2-)  (intracellular)
   Genes: TTHERM_00474780
   KEGG R00189

Genes: TTHERM_00105640, TTHERM_00794530, TTHERM_01197070, TTHERM_00474780, TTHERM_00666430, TTHERM_00766410, TTHERM_00013470, TTHERM_00048990, TTHERM_00314860, TTHERM_00313730, TTHERM_00526990, TTHERM_01018420, TTHERM_01018450

Subsystem: Nicotinate and nicotinamide metabolism